EMBL GEMs Neptunomonas qingdaonensis CGMCC 1 10971: Sulfur metabolism
Organism: Neptunomonas qingdaonensis CGMCC 1 10971
3 reactions and 1 gene.
The model file names no subsystems; reactions are grouped by the subsystem or pathway that their identifiers have in BiGG, VMH, KEGG or MetaCyc, so a group may be only a fragment of its pathway.

- Reduced FMN + O2 + Taurine → Aminoacetaldehyde + FMN + H+ + H2O + Sulfite in the cytosol. FMNH2 dependent monooxygenase, no gene assigned.
- Aminoacetaldehyde + H2O + NAD+ → Glycine + 2 H+ + NADH in the cytosol. Aminoacetaldehyde oxidation, encoded by WP_090727813.1.
- 3 H2O + 3 NADP+ + Methanethiol ⇌ 4 H+ + Methanesulfonate + 3 NADPH in the cytosol. Metanesulfonate reductase  NADPH2 (EC 1.8.2.2), no gene assigned.